A KEGG organism pathway
Organism: Xanthomonas tesorieronis (Prokaryotes > Bacteria > other Gammaproteobacteria > Xanthomonas)
Projected from a reference pathway through KEGG orthologs, so not all of it need apply to this organism.
Only part of this genome's gene assignments is listed here.

[Genes]
* ffs (AB3X08_16345): signal recognition particle 4.5S RNA [K01983]
* secA (AB3X08_18025): preprotein translocase subunit SecA [K03070; EC 7.4.2.8]
* secB (AB3X08_01350): preprotein translocase subunit SecB [K03071]
* secE (AB3X08_17260): preprotein translocase subunit SecE [K03073]
* secF (AB3X08_13630): preprotein translocase subunit SecF [K03074]
* secG (AB3X08_14080): preprotein translocase subunit SecG [K03075]
* secY (AB3X08_17095): preprotein translocase subunit SecY [K03076]
* lepB (AB3X08_01550): signal peptidase I [K03100; EC 3.4.21.89]
* lepB (AB3X08_15020): signal peptidase I [K03100; EC 3.4.21.89]
* lspA (AB3X08_15470): signal peptidase II [K03101; EC 3.4.23.36]
* ffh (AB3X08_15175): signal recognition particle subunit SRP54 [K03106; EC 3.6.5.4]
* ftsY (AB3X08_13875): fused signal recognition particle receptor [K03110]
* tatA (AB3X08_22340): sec-independent protein translocase protein TatA [K03116]
* tatB (AB3X08_22345): sec-independent protein translocase protein TatB [K03117]
* tatC (AB3X08_22350): sec-independent protein translocase protein TatC [K03118]
* yajC (AB3X08_13640): preprotein translocase subunit YajC [K03210]
* yidC (AB3X08_22535): YidC/Oxa1 family membrane protein insertase [K03217]

This pathway is Protein export - Xanthomonas tesorieronis.
KEGG pathway xts03060
Class: Genetic Information Processing > Folding, sorting and degradation
